# RNA polymerase - Balaenoptera musculus (blue whale)
KEGG pathway bmus03020
Organism: Balaenoptera musculus (blue whale) (Eukaryotes > Animals > Mammals > Artiodactyla)
Genes are placed on KEGG's reference pathway by orthology. The organism may not use every step.
Class: Genetic Information Processing > Transcription

[Genes]
POLR1A (118906125): DNA-directed RNA polymerase I subunit RPA1 isoform X1 [K02999; EC 2.7.7.6]
POLR1H (118903081): DNA-directed RNA polymerase I subunit RPA12 [K03000]
POLR1B (118905980): DNA-directed RNA polymerase I subunit RPA2 [K03002; EC 2.7.7.6]
POLR1F (118901075): DNA-directed RNA polymerase I subunit RPA43 [K03004]
POLR1E (118897537): DNA-directed RNA polymerase I subunit RPA49 [K03005]
POLR2A (118886448): DNA-directed RNA polymerase II subunit RPB1 isoform X1 [K03006; EC 2.7.7.6]
POLR2L (118900122): DNA-directed RNA polymerases I, II, and III subunit RPABC5 [K03007]
POLR2J (118880654): DNA-directed RNA polymerase II subunit RPB11-a [K03008]
POLR2K (118883865): DNA-directed RNA polymerases I, II, and III subunit RPABC4 [K03009]
118891084: DNA-directed RNA polymerases I, II, and III subunit RPABC4-like [K03009]
POLR2B (118895589): DNA-directed RNA polymerase II subunit RPB2 [K03010; EC 2.7.7.6]
POLR2C (118885511): DNA-directed RNA polymerase II subunit RPB3 [K03011]
POLR2D (118898393): DNA-directed RNA polymerase II subunit RPB4 [K03012]
POLR2E (118893314): DNA-directed RNA polymerases I, II, and III subunit RPABC1 [K03013]
POLR2F (118901621): DNA-directed RNA polymerases I, II, and III subunit RPABC2 isoform X1 [K03014]
POLR2G (118898732): DNA-directed RNA polymerase II subunit RPB7 [K03015]
POLR2H (118894250): DNA-directed RNA polymerases I, II, and III subunit RPABC3 isoform X1 [K03016]
POLR2I (118884895): DNA-directed RNA polymerase II subunit RPB9 [K03017]
118890601: DNA-directed RNA polymerase II subunit RPB9-like [K03017]
POLR3A (118882649): DNA-directed RNA polymerase III subunit RPC1 isoform X1 [K03018; EC 2.7.7.6]
POLR3K (118881953): DNA-directed RNA polymerase III subunit RPC11 [K03019]
POLR1D (118883988): DNA-directed RNA polymerases I and III subunit RPAC2 [K03020]
118890455: DNA-directed RNA polymerases I and III subunit RPAC2 [K03020]
POLR3B (118902330): DNA-directed RNA polymerase III subunit RPC2 isoform X1 [K03021; EC 2.7.7.6]
POLR3H (118902126): DNA-directed RNA polymerase III subunit RPC8 [K03022]
POLR3C (118896870): DNA-directed RNA polymerase III subunit RPC3 [K03023]
POLR3GL (118885079): DNA-directed RNA polymerase III subunit RPC7 [K03024]
POLR3G (118891784): DNA-directed RNA polymerase III subunit RPC7 [K03024]
POLR3F (118880856): DNA-directed RNA polymerase III subunit RPC6 [K03025]
118890465: DNA-directed RNA polymerase III subunit RPC6 [K03025]
POLR3D (118897272): DNA-directed RNA polymerase III subunit RPC4 [K03026]
POLR1C (118903485): DNA-directed RNA polymerases I and III subunit RPAC1 [K03027]
POLR3E (118881209): DNA-directed RNA polymerase III subunit RPC5 [K14721]
POLR2M (118889688): DNA-directed RNA polymerase II subunit GRINL1A [K21987]
118905276: DNA-directed RNA polymerase II subunit GRINL1A [K21987]
CRCP (118881583): DNA-directed RNA polymerase III subunit RPC9 [K25304]
POLR1G (118885869): DNA-directed RNA polymerase I subunit RPA34 [K25436]
